Quorum sensing - Corynebacterium liangguodongii
KEGG pathway clia02024
Organism: Corynebacterium liangguodongii (Prokaryotes > Bacteria > Actinomycetota > Corynebacterium)
Derived from the reference map by orthology, which does not show that the pathway is active here.
Class: Cellular Processes > Cellular community - prokaryotes

## Genes
  C3E79_11065: anthranilate synthase component 1 [K01657; EC 4.1.3.27]
  C3E79_11070: anthranilate synthase component II [K01658; EC 4.1.3.27]
  C3E79_07630: 3-deoxy-7-phosphoheptulonate synthase class II [K01626; EC 2.5.1.54]
  C3E79_09500: hypothetical protein [K20276]
  C3E79_09655: hypothetical protein [K20276]
  C3E79_01220: long-chain fatty acid--CoA ligase [K01897; EC 6.2.1.3]
  C3E79_01225: long-chain fatty acid--CoA ligase [K01897; EC 6.2.1.3]
  C3E79_08240: long-chain fatty acid--CoA ligase [K01897; EC 6.2.1.3]
  C3E79_00920: Crp/Fnr family transcriptional regulator [K10914]
  ribD (C3E79_05885): bifunctional diaminohydroxyphosphoribosylaminopyrimidine deaminase/5-amino-6-(5-phosphoribosylamino)uracil reductase RibD [K11752; EC 3.5.4.26, 1.1.1.193]
  C3E79_07965: hypothetical protein [K09936]
  C3E79_04110: ABC transporter substrate-binding protein [K15580]
  C3E79_04115: ABC transporter permease [K15581]
  C3E79_04120: peptide ABC transporter permease [K15582]
  C3E79_04125: ABC transporter ATP-binding protein [K10823]
  C3E79_03155: ABC transporter substrate-binding protein [K02035]
  C3E79_06185: peptide ABC transporter [K02035]
  C3E79_08340: peptide ABC transporter substrate-binding protein [K02035]
  C3E79_03150: ABC transporter permease [K02033]
  C3E79_08345: ABC transporter permease [K02033]
  C3E79_03145: peptide ABC transporter permease [K02034]
  C3E79_08350: peptide ABC transporter permease [K02034]
  C3E79_03140: glutathione ABC transporter ATP-binding protein [K02031]
  C3E79_08355: ABC transporter ATP-binding protein [K02031]
  C3E79_10700: membrane protein insertase YidC [K03217]
  C3E79_11185: membrane protein insertase YidC [K03217]
  secE (C3E79_01565): preprotein translocase subunit SecE [K03073]
  C3E79_05825: preprotein translocase subunit SecG [K03075]
  C3E79_01895: preprotein translocase subunit SecY [K03076]
  yajC (C3E79_06200): preprotein translocase subunit YajC [K03210]
  C3E79_02780: preprotein translocase subunit SecA [K03070; EC 7.4.2.8]
  secA2 (C3E79_05370): accessory Sec system translocase SecA2 [K03070; EC 7.4.2.8]
  C3E79_07040: signal recognition particle-docking protein FtsY [K03110]
  C3E79_07025: signal recognition particle protein [K03106; EC 3.6.5.4]
  C3E79_02965: bacitracin ABC transporter ATP-binding protein [K20490]
  C3E79_02970: hypothetical protein [K20491]
